Fatty acid degradation - Arthrobacter sunyaminii
KEGG pathway asun00071
Organism: Arthrobacter sunyaminii (Prokaryotes > Bacteria > Actinomycetota > Arthrobacter)
Genes are placed on KEGG's reference pathway by orthology. The organism may not use every step.
Class: Metabolism > Lipid metabolism

[beta-Oxidation (module M00087, partly present)]
1) Palmitoyl-CoA => trans-Hexadec-2-enoyl-CoA. Palmitoyl-CoA + FAD <=> trans-Hexadec-2-enoyl-CoA + FADH2 (R01279, EC 1.3.3.6, 1.3.8.7). Catalysed by acyl-CoA oxidase: KG104_09565; acyl-CoA dehydrogenase: KG104_03550, KG104_16325.
2) trans-Hexadec-2-enoyl-CoA <=> (S)-3-Hydroxyhexadecanoyl-CoA. (S)-3-Hydroxyhexadecanoyl-CoA <=> trans-Hexadec-2-enoyl-CoA + H2O (R04738, EC 4.2.1.17). Catalysed by enoyl-CoA hydratase: KG104_10145.
3) (S)-3-Hydroxyhexadecanoyl-CoA <=> 3-Oxopalmitoyl-CoA. Reaction R04737. No gene is listed for this step.
4) 3-Oxopalmitoyl-CoA <=> Tetradecanoyl-CoA + Acetyl-CoA. Tetradecanoyl-CoA + Acetyl-CoA <=> CoA + 3-Oxopalmitoyl-CoA (R03991, EC 2.3.1.16). Catalysed by acetyl-CoA acyltransferase: KG104_07500.
5) Tetradecanoyl-CoA => trans-Tetradec-2-enoyl-CoA. Tetradecanoyl-CoA + FAD <=> trans-Tetradec-2-enoyl-CoA + FADH2 (R03990, EC 1.3.3.6, 1.3.8.7). Catalysed by acyl-CoA oxidase: KG104_09565; acyl-CoA dehydrogenase: KG104_03550, KG104_16325.
6) trans-Tetradec-2-enoyl-CoA <=> (S)-3-Hydroxytetradecanoyl-CoA. (S)-3-Hydroxytetradecanoyl-CoA <=> trans-Tetradec-2-enoyl-CoA + H2O (R04740, EC 4.2.1.17). Catalysed by enoyl-CoA hydratase: KG104_10145.
7) (S)-3-Hydroxytetradecanoyl-CoA <=> 3-Oxotetradecanoyl-CoA. Reaction R04739. No gene is listed for this step.
8) 3-Oxotetradecanoyl-CoA <=> Lauroyl-CoA + Acetyl-CoA. Lauroyl-CoA + Acetyl-CoA <=> CoA + 3-Oxotetradecanoyl-CoA (R03858, EC 2.3.1.16). Catalysed by acetyl-CoA acyltransferase: KG104_07500.
9) Lauroyl-CoA => 2-trans-Dodecenoyl-CoA. Lauroyl-CoA + FAD <=> 2-trans-Dodecenoyl-CoA + FADH2 (R03857, EC 1.3.3.6, 1.3.8.7). Catalysed by acyl-CoA oxidase: KG104_09565; acyl-CoA dehydrogenase: KG104_03550, KG104_16325.
10) 2-trans-Dodecenoyl-CoA <=> (S)-3-Hydroxydodecanoyl-CoA. (S)-3-Hydroxydodecanoyl-CoA <=> 2-trans-Dodecenoyl-CoA + H2O (R04170, EC 4.2.1.17). Catalysed by enoyl-CoA hydratase: KG104_10145.
11) (S)-3-Hydroxydodecanoyl-CoA <=> 3-Oxododecanoyl-CoA. Reaction R04741. No gene is listed for this step.
12) 3-Oxododecanoyl-CoA <=> Decanoyl-CoA + Acetyl-CoA. Decanoyl-CoA + Acetyl-CoA <=> CoA + 3-Oxododecanoyl-CoA (R04742, EC 2.3.1.16). Catalysed by acetyl-CoA acyltransferase: KG104_07500.
13) Decanoyl-CoA => trans-Dec-2-enoyl-CoA. Decanoyl-CoA + FAD <=> trans-Dec-2-enoyl-CoA + FADH2 (R04754, EC 1.3.3.6, 1.3.8.7). Catalysed by acyl-CoA oxidase: KG104_09565; acyl-CoA dehydrogenase: KG104_03550, KG104_16325.
14) trans-Dec-2-enoyl-CoA <=> (S)-Hydroxydecanoyl-CoA. (S)-Hydroxydecanoyl-CoA <=> trans-Dec-2-enoyl-CoA + H2O (R04744, EC 4.2.1.17). Catalysed by enoyl-CoA hydratase: KG104_10145.
15) (S)-Hydroxydecanoyl-CoA <=> 3-Oxodecanoyl-CoA. Reaction R04743. No gene is listed for this step.
16) 3-Oxodecanoyl-CoA <=> Octanoyl-CoA + Acetyl-CoA. Octanoyl-CoA + Acetyl-CoA <=> CoA + 3-Oxodecanoyl-CoA (R03778, EC 2.3.1.16). Catalysed by acetyl-CoA acyltransferase: KG104_07500.
17) Octanoyl-CoA => trans-Oct-2-enoyl-CoA. Octanoyl-CoA + FAD <=> trans-Oct-2-enoyl-CoA + FADH2 (R03777, EC 1.3.3.6, 1.3.8.7). Catalysed by acyl-CoA oxidase: KG104_09565; acyl-CoA dehydrogenase: KG104_03550, KG104_16325.
18) trans-Oct-2-enoyl-CoA <=> (S)-3-Hydroxyoctanoyl-CoA. (S)-3-Hydroxyoctanoyl-CoA <=> trans-Oct-2-enoyl-CoA + H2O (R04746, EC 4.2.1.17). Catalysed by enoyl-CoA hydratase: KG104_10145.
19) (S)-3-Hydroxyoctanoyl-CoA <=> 3-Oxooctanoyl-CoA. Reaction R04745. No gene is listed for this step.
20) 3-Oxooctanoyl-CoA <=> Hexanoyl-CoA + Acetyl-CoA. Hexanoyl-CoA + Acetyl-CoA <=> CoA + 3-Oxooctanoyl-CoA (R04747, EC 2.3.1.16). Catalysed by acetyl-CoA acyltransferase: KG104_07500.
21) Hexanoyl-CoA => trans-Hex-2-enoyl-CoA. Hexanoyl-CoA + FAD <=> trans-Hex-2-enoyl-CoA + FADH2 (R04751, EC 1.3.3.6, 1.3.8.7). Catalysed by acyl-CoA oxidase: KG104_09565; acyl-CoA dehydrogenase: KG104_03550, KG104_16325.
22) trans-Hex-2-enoyl-CoA <=> (S)-Hydroxyhexanoyl-CoA. (S)-Hydroxyhexanoyl-CoA <=> trans-Hex-2-enoyl-CoA + H2O (R04749, EC 4.2.1.17). Catalysed by enoyl-CoA hydratase: KG104_10145.
23) (S)-Hydroxyhexanoyl-CoA <=> 3-Oxohexanoyl-CoA. Reaction R04748. No gene is listed for this step.
24) 3-Oxohexanoyl-CoA <=> Butanoyl-CoA + Acetyl-CoA. Acetyl-CoA + Butanoyl-CoA <=> CoA + 3-Oxohexanoyl-CoA (R01177, EC 2.3.1.16, 2.3.1.9). Catalysed by acetyl-CoA C-acetyltransferase: KG104_07625, KG104_08910, KG104_08975, KG104_09555, KG104_14465; acetyl-CoA acyltransferase: KG104_07500.
25) Butanoyl-CoA => Crotonoyl-CoA. Butanoyl-CoA + FAD <=> FADH2 + Crotonoyl-CoA (R01175, EC 1.3.3.6, 1.3.8.7). Catalysed by acyl-CoA oxidase: KG104_09565; acyl-CoA dehydrogenase: KG104_03550, KG104_16325.
26) Crotonoyl-CoA <=> (S)-3-Hydroxybutanoyl-CoA. (S)-3-Hydroxybutanoyl-CoA <=> Crotonoyl-CoA + H2O (R03026, EC 4.2.1.17). Catalysed by enoyl-CoA hydratase: KG104_10145.
27) (S)-3-Hydroxybutanoyl-CoA <=> Acetoacetyl-CoA. Reaction R01975. No gene is listed for this step.
28) Acetoacetyl-CoA <=> Acetyl-CoA. 2 Acetyl-CoA <=> CoA + Acetoacetyl-CoA (R00238, EC 2.3.1.16, 2.3.1.9). Catalysed by acetyl-CoA C-acetyltransferase: KG104_07625, KG104_08910, KG104_08975, KG104_09555, KG104_14465; acetyl-CoA acyltransferase: KG104_07500.

[Further reactions]
Hexadecanoic acid <=> Palmitoyl-CoA. ATP + Hexadecanoic acid + CoA <=> AMP + Palmitoyl-CoA + Diphosphate (R01280, EC 6.2.1.3). Catalysed by long-chain-fatty-acid---CoA ligase: KG104_02720, KG104_03280, KG104_04950, KG104_06730, KG104_16460, KG104_17635.
Glutaryl-CoA => Crotonoyl-CoA. Glutaryl-CoA + FAD <=> FADH2 + Crotonoyl-CoA + CO2 (R02487, EC 1.3.8.6). Catalysed by glutaryl-CoA dehydrogenase: KG104_05825, KG104_08780, KG104_14690, KG104_01530.
Primary alcohol <=> Aldehyde. Primary alcohol + NAD+ <=> Aldehyde + NADH + H+ (R00623, EC 1.1.1.1). Catalysed by alcohol dehydrogenase: KG104_16885; alcohol dehydrogenase, propanol-preferring: KG104_08510, adhP (KG104_14925), KG104_16335, KG104_01900.
Aldehyde <=> Fatty acid. Aldehyde + NAD+ + H2O <=> Fatty acid + NADH + H+ (R00631, EC 1.2.1.3). Catalysed by aldehyde dehydrogenase (NAD+): KG104_10140, KG104_15670, KG104_00365.
Oxidized rubredoxin => Reduced rubredoxin. 2 Reduced rubredoxin + NAD+ + H+ <=> 2 Oxidized rubredoxin + NADH (R02000, EC 1.18.1.3). Catalysed by 3-phenylpropionate/trans-cinnamate dioxygenase ferredoxin reductase component: KG104_02000.

[Modules complete in this genome]
beta-Oxidation, acyl-CoA synthesis (M00086)
